# Vesicle trafficking > Golgi-ER retrograde trafficking > Coat protein I (COPI) coatomer machinery > coat protein complex

Organism: Avicennia marina
Source: MapMan bin assignment (PLAZA 5.0)

Vesicle trafficking > Golgi-ER retrograde trafficking > Coat protein I (COPI) coatomer machinery > coat protein complex > subunit alpha (3):
MSTRG.25213, MSTRG.1232, MSTRG.22321

Vesicle trafficking > Golgi-ER retrograde trafficking > Coat protein I (COPI) coatomer machinery > coat protein complex > subunit beta2 (3):
- MSTRG.9453
- MSTRG.11084
- MSTRG.4729

Vesicle trafficking > Golgi-ER retrograde trafficking > Coat protein I (COPI) coatomer machinery > coat protein complex > subunit epsilon (2):
MSTRG.16319, MSTRG.7569

Vesicle trafficking > Golgi-ER retrograde trafficking > Coat protein I (COPI) coatomer machinery > coat protein complex > cargo adaptor F-subcomplex (11):
MSTRG.13243, MSTRG.16488, MSTRG.16802, MSTRG.20088, MSTRG.22571, MSTRG.27863, MSTRG.330, MSTRG.5205, MSTRG.5395, MSTRG.7464, MSTRG.8208

Identifier: 22.2.1.1
Parent bin: Vesicle trafficking > Golgi-ER retrograde trafficking > Coat protein I (COPI) coatomer machinery
Child terms with annotated genes: Vesicle trafficking > Golgi-ER retrograde trafficking > Coat protein I (COPI) coatomer machinery > coat protein complex > subunit alpha (3); Vesicle trafficking > Golgi-ER retrograde trafficking > Coat protein I (COPI) coatomer machinery > coat protein complex > subunit beta2 (3); Vesicle trafficking > Golgi-ER retrograde trafficking > Coat protein I (COPI) coatomer machinery > coat protein complex > subunit epsilon (2); Vesicle trafficking > Golgi-ER retrograde trafficking > Coat protein I (COPI) coatomer machinery > coat protein complex > cargo adaptor F-subcomplex (11)
